N(7)-methylguanine-tRNA biosynthesis in Flavobacterium aquaticum

Class: tRNA modification. Proteins placed by automatic annotation (unreviewed entries).

Member: tRNA (guanine(46)-N(7))-methyltransferase (EC 2.1.1.33). Genes: trmB (B0I03_102324, A0A327YU92)
  guanosine(46) in tRNA + S-adenosyl-L-methionine = N(7)-methylguanosine(46) in tRNA + S-adenosyl-L-homocysteine [RHEA:42708]
